Organism: Pan troglodytes

Ligands in cell-cell communication lists:
1. CCN2: listed by ConnectomeDB2025; inferred from the human pair; PMID 23142580
2. FAM3B: listed by ConnectomeDB2025; inferred from the human pair; PMID 33975953
3. FGF1: listed by ConnectomeDB2025; inferred from the human pair; PMID 10618369, 11069186, 16597617
4. FGF10: listed by ConnectomeDB2025; inferred from the human pair; PMID 12591959, 16597617, 9582367
5. FGF16: listed by ConnectomeDB2025; inferred from the human pair; PMID 15621532, 16597617
6. FGF17: listed by ConnectomeDB2025; inferred from the human pair; PMID 10381577, 16597617
7. FGF18: listed by ConnectomeDB2025; inferred from the human pair; PMID 16597617
8. FGF19: listed by ConnectomeDB2025; inferred from the human pair; PMID 16597617
9. FGF2 (Fibroblast growth factor 2): listed by ConnectomeDB2025; inferred from the human pair; PMID 10950949
10. FGF20: listed by ConnectomeDB2025; inferred from the human pair; PMID 15621532, 16597617
11. FGF21: listed by ConnectomeDB2025; inferred from the human pair; PMID 16597617
12. FGF22: listed by ConnectomeDB2025; inferred from the human pair; PMID 16597617
13. FGF23: listed by ConnectomeDB2025; inferred from the human pair; PMID 16081635, 16597617
14. FGF3: listed by ConnectomeDB2025; inferred from the human pair; PMID 7592624, 8663044
15. FGF4: listed by ConnectomeDB2025; inferred from the human pair; PMID 11486033
16. FGF5: listed by ConnectomeDB2025; inferred from the human pair; PMID 38637504, 8386828, 8663044
17. FGF6: listed by ConnectomeDB2025; inferred from the human pair; PMID 8663044
18. FGF7: listed by ConnectomeDB2025; inferred from the human pair; PMID 16597617, 7687739
19. FGF8: listed by ConnectomeDB2025; inferred from the human pair; PMID 16597617, 8663044
20. FGF9: listed by ConnectomeDB2025; inferred from the human pair; PMID 16597617, 8576175, 8663044
21. NCAM1: listed by ConnectomeDB2025; inferred from the human pair; PMID 12121226
22. PF4: listed by ConnectomeDB2025; inferred from the human pair; PMID 9558385

Receptor: FGFR2